A KEGG organism pathway
Organism: Pieris rapae (cabbage white) (Eukaryotes > Animals > Insects > Lepidoptera)
Derived from the reference map by orthology, which does not show that the pathway is active here.

## Genes
- 111000089: V-type proton ATPase 116 kDa subunit a1-like [K02154]
- Vha100-2 (110995620): V-type proton ATPase 116 kDa subunit a1 [K02154]
- 110996986: V-type proton ATPase 116 kDa subunit a1 [K02154]
- Vha100-1 (111004085): V-type proton ATPase 116 kDa subunit a1 isoform X1 [K02154]
- VhaAC39-1 (110999637): V-type proton ATPase subunit d [K02146]
- VhaSFD (111003503): V-type proton ATPase subunit H isoform X1 [K02144]
- VhaAC45 (110992815): V-type proton ATPase subunit S1 [K03662]
- 110992823: uncharacterized protein LOC110992823 [K03662]
- VATPc (110999349): V-type proton ATPase 16 kDa proteolipid subunit [K02155]
- VhaPPA1-1 (110999081): V-type proton ATPase 21 kDa proteolipid subunit [K03661]
- Rbcn-3A (111003631): dmX-like protein 2 isoform X1 [K24155]
- Rbcn-3B (110992655): WD repeat-containing protein 7 isoform X1 [K24738]
- mtd (111001176): nuclear receptor coactivator 7 isoform X1 [K25442]
- CtsB (111001540): cathepsin B [K01363; EC 3.4.22.1]
- CatD (110999719): lysosomal aspartic protease [K01379; EC 3.4.23.5]
- 111000487: cysteine proteinase 1 [K01373; EC 3.4.22.41]
- 110996674: procathepsin L [K01373; EC 3.4.22.41]
- 111004481: zingipain-2 [K01366; EC 3.4.22.16]
- Bcp (110999694): cathepsin L [K01365; EC 3.4.22.15]
- 110993111: cathepsin O [K01374; EC 3.4.22.42]
- 111003643: probable maltase-glucoamylase 2 [K12316; EC 3.2.1.20]
- 110995043: lysosomal alpha-glucosidase isoform X1 [K12316; EC 3.2.1.20]
- 111001214: lysosomal acid glucosylceramidase isoform X1 [K01201; EC 3.2.1.45]
- 111001219: lysosomal acid glucosylceramidase [K01201; EC 3.2.1.45]
- 110999397: lysosomal acid glucosylceramidase-like [K01201; EC 3.2.1.45]
- 110999404: putative glucosylceramidase 3 [K01201; EC 3.2.1.45]
- 110999412: lysosomal acid glucosylceramidase-like [K01201; EC 3.2.1.45]
- 110997336: alpha-N-acetylgalactosaminidase isoform X1 [K01204; EC 3.2.1.49]
- Naglu (110994038): alpha-N-acetylglucosaminidase [K01205; EC 3.2.1.50]
- 111000292: beta-glucuronidase isoform X1 [K01195; EC 3.2.1.31]
- Fuca (110994616): tissue alpha-L-fucosidase isoform X1 [K01206; EC 3.2.1.51]
- 110994618: tissue alpha-L-fucosidase-like isoform X1 [K01206; EC 3.2.1.51]
- Hexo2 (110998068): chitooligosaccharidolytic beta-N-acetylglucosaminidase [K12373; EC 3.2.1.52]
- 110998818: beta-hexosaminidase subunit beta [K12373; EC 3.2.1.52]
- 110998819: beta-hexosaminidase subunit beta [K12373; EC 3.2.1.52]
- 110998820: beta-hexosaminidase subunit beta isoform X1 [K12373; EC 3.2.1.52]
- Hexo1 (111003656): chitooligosaccharidolytic beta-N-acetylglucosaminidase [K12373; EC 3.2.1.52]
- beta-Man (110994283): beta-mannosidase [K01192; EC 3.2.1.25]
- 110992526: lysosomal alpha-mannosidase-like [K12311; EC 3.2.1.24]
- 110992535: lysosomal alpha-mannosidase isoform X1 [K12311; EC 3.2.1.24]
- 110998224: lysosomal alpha-mannosidase-like [K12311; EC 3.2.1.24]
- 111001369: hyaluronidase A-like isoform X1 [K01197; EC 3.2.1.35]
- 110996498: arylsulfatase B-like isoform X1 [K01135; EC 3.1.6.12]
- 110996500: arylsulfatase B-like isoform X1 [K01135; EC 3.1.6.12]
- 110998364: arylsulfatase B [K01135; EC 3.1.6.12]
- 123689095: arylsulfatase B-like [K01135; EC 3.1.6.12]
- 123689760: arylsulfatase B-like [K01135; EC 3.1.6.12]
- 110993226: N-acetylglucosamine-6-sulfatase [K01137; EC 3.1.6.14]
- Ids (111001403): iduronate 2-sulfatase isoform X1 [K01136; EC 3.1.6.13]
- Sgsh (111002361): N-sulphoglucosamine sulphohydrolase [K01565; EC 3.10.1.1]
- 111001835: lipase 3-like [K01052; EC 3.1.1.13]
- 110996484: lipase 1 [K01052; EC 3.1.1.13]
- 111001276: lipase 1-like [K01052; EC 3.1.1.13]
- 111001278: lipase 1-like [K01052; EC 3.1.1.13]
- 111000081: lipase 3-like [K01052; EC 3.1.1.13]
- 110994935: lipase 3-like [K01052; EC 3.1.1.13]
- 111002847: lipase 3 [K01052; EC 3.1.1.13]
- 123689146: lipase 3-like [K01052; EC 3.1.1.13]
- 123689410: lipase 3-like [K01052; EC 3.1.1.13]
- 110997353: lipase 3 [K01052; EC 3.1.1.13]
- 110997825: phospholipase A2 group XV [K06129; EC 3.1.1.5]
- DNaseII (110996932): deoxyribonuclease-2-alpha [K01158; EC 3.1.22.1]
- 110997845: prostatic acid phosphatase isoform X1 [K14410; EC 3.1.3.2]
- 111000104: prostatic acid phosphatase [K14410; EC 3.1.3.2]
- 110994182: venom acid phosphatase Acph-1-like [K14410; EC 3.1.3.2]
- 110995068: glucose-1-phosphatase-like [K14410; EC 3.1.3.2]
- 111004076: sphingomyelin phosphodiesterase isoform X1 [K12350; EC 3.1.4.12]
- 110996239: N(4)-(Beta-N-acetylglucosaminyl)-L-asparaginase [K01444; EC 3.5.1.26]
- Sap-r (110996773): uncharacterized protein LOC110996773 [K12382]
- Ppt2 (110994239): lysosomal thioesterase PPT2 homolog [K01074; EC 3.1.2.22]
- Ppt1 (110998108): palmitoyl-protein thioesterase 1 [K01074; EC 3.1.2.22]
- 111004490: lysosome-associated membrane glycoprotein 1 [K06528]
- 110996629: leukocyte surface antigen CD53 [K06497]
- 110996630: CD63 antigen [K06497]
- 110996635: CD63 antigen isoform X1 [K06497]
- 110996639: CD63 antigen [K06497]
- 110991915: tetraspanin-18 [K06497]
- 110991914: leukocyte surface antigen CD53 [K06497]
- 110998882: CD63 antigen [K06497]
- Npc1a (111000620): NPC intracellular cholesterol transporter 1 isoform X1 [K12385]
- 110991364: NPC intracellular cholesterol transporter 1 homolog 1b [K12385]
- 110999477: NPC intracellular cholesterol transporter 1 [K12385]
- Npc2a (110991648): ecdysteroid-regulated 16 kDa protein [K13443]
- 110991911: MD-2-related lipid-recognition protein [K13443]
- 110997461: NPC intracellular cholesterol transporter 2 [K13443]
- 110997492: NPC intracellular cholesterol transporter 2 [K13443]
- 123690658: uncharacterized protein LOC123690658 [K13443]
- 110998845: uncharacterized protein LOC110998845 isoform X1 [K13443]
- Ctns (110997738): cystinosin homolog [K12386]
- MFS10 (110998029): sialin [K12301]
- Picot (110992831): putative inorganic phosphate cotransporter isoform X1 [K12301]
- 110998788: putative inorganic phosphate cotransporter [K12301]
- 110998800: putative inorganic phosphate cotransporter [K12301]
- 110992346: lysosomal-associated transmembrane protein 4A [K12387]
- 110993272: porimin [K06546]
- Cln7 (110997681): major facilitator superfamily domain-containing protein 8 isoform X1 [K12307]
- 110996781: heparan-alpha-glucosaminide N-acetyltransferase-like [K10532; EC 2.3.1.78]
- Hgsnat (110994491): heparan-alpha-glucosaminide N-acetyltransferase [K10532; EC 2.3.1.78]
- 111002532: formylglycine-generating enzyme [K13444; EC 1.8.3.7]
- 110991342: uncharacterized protein LOC110991342 [K10089]
- Chc (110993351): clathrin heavy chain [K04646]
- AP-1gamma (110996632): AP-1 complex subunit gamma-1 isoform X1 [K12391]
- AP-1-2beta (110993176): AP-1 complex subunit beta-1 isoform X1 [K12392]
- AP-1mu (110999847): AP-1 complex subunit mu-1 [K12393]
- AP-1sigma (110999510): AP-1 complex subunit sigma-2 isoform X1 [K12394]
- garnet (110999428): AP-3 complex subunit delta [K12396]
- rb (111001009): AP-3 complex subunit beta-2 isoform X1 [K12397]
- carmine (110993733): AP-3 complex subunit mu-1 [K12398]
- or (110993423): AP-3 complex subunit sigma-2 [K12399]
- Gga (110994548): ADP-ribosylation factor-binding protein GGA3 [K12404]
- 111002260: lipopolysaccharide-induced tumor necrosis factor-alpha factor-like [K19363]
- 110994490: lipopolysaccharide-induced tumor necrosis factor-alpha factor homolog [K19363]
- 110997506: lipopolysaccharide-induced tumor necrosis factor-alpha factor homolog [K19363]
- 123689954: lipopolysaccharide-induced tumor necrosis factor-alpha factor homolog [K19363]
- 110995695: LITAF domain-containing protein [K19363]

This pathway is Lysosome - Pieris rapae (cabbage white).
KEGG pathway prap04142
Class: Cellular Processes > Transport and catabolism
